FoF1-type ATP synthase in Tropheryma whipplei Twist

Genome GCF_000007485.1 (Actinomycetota); 8 of 12 orthologous groups present.

- AtpA, FoF1-type ATP synthase, alpha subunit (COG0056; EC 7.1.2.2): TWT_RS02460 (WP_011096294.1, 542 aa)
  ATP + H2O + 4 H(+)(in) = ADP + phosphate + 5 H(+)(out)
- AtpD, FoF1-type ATP synthase, beta subunit (COG0055; EC 7.1.2.2): TWT_RS02450 (WP_011096296.1, 474 aa)
  ATP + H2O + 4 H(+)(in) = ADP + phosphate + 5 H(+)(out)
- AtpG, FoF1-type ATP synthase, gamma subunit (COG0224; EC 7.1.2.2): TWT_RS02455 (WP_011096295.1, 336 aa)
  ATP + H2O + 4 H(+)(in) = ADP + phosphate + 5 H(+)(out)
- AtpH, FoF1-type ATP synthase, delta subunit (COG0712; EC 7.1.2.2): TWT_RS02465 (WP_011096293.1, 262 aa)
  ATP + H2O + 4 H(+)(in) = ADP + phosphate + 5 H(+)(out)
- AtpC, FoF1-type ATP synthase, epsilon subunit (COG0355; EC 7.1.2.2): TWT_RS02445 (WP_011096297.1, 94 aa)
  ATP + H2O + 4 H(+)(in) = ADP + phosphate + 5 H(+)(out)
- AtpB, FoF1-type ATP synthase, membrane subunit a (COG0356; EC 7.1.2.2): TWT_RS02480 (WP_011096290.1, 271 aa)
  ATP + H2O + 4 H(+)(in) = ADP + phosphate + 5 H(+)(out)
- AtpF, FoF1-type ATP synthase, membrane subunit b or b' (COG0711; EC 7.1.2.2): TWT_RS02470 (WP_011096292.1, 172 aa)
  ATP + H2O + 4 H(+)(in) = ADP + phosphate + 5 H(+)(out)
- AtpE, FoF1-type ATP synthase, membrane subunit c/Archaeal/vacuolar-type H+-ATPase, subunit K (COG0636; EC 7.1.2.2): TWT_RS02475 (WP_011096291.1, 75 aa)
  ATP + H2O + 4 H(+)(in) = ADP + phosphate + 5 H(+)(out)
Not found in this genome: AtpI (COG3312), AtpZ (COG5336), Atp1 (COG5756), AtpR (COG5757)
